Protein glycosylation in Corchorus olitorius

Class: Protein modification. Proteins placed by automatic annotation (unreviewed entries).

Member: alpha-1,3-mannosyl-glycoprotein 2-beta-N-acetylglucosaminyltransferase (EC 2.4.1.101). Genes: COLO4_19776 (A0A1R3J3H9)
  N(4)-(alpha-D-Man-(1->3)-[alpha-D-Man-(1->3)-[alpha-D-Man-(1->6)]-alpha-D-Man-(1->6)]-beta-D-Man-(1->4)-beta-D-GlcNAc-(1->4)-beta-D-GlcNAc)-L-asparaginyl-[protein] (N-glucan mannose isomer 5A1,2) + UDP-N-acetyl-alpha-D-glucosamine = N(4)-{beta-D-GlcNAc-(1->2)-alpha-D-Man-(1->3)-[alpha-D-Man-(1->3)-[alpha-D-Man-(1->6)]-alpha-D-Man-(1->6)]-beta-D-Man-(1->4)-beta-D-GlcNAc-(1->4)-beta-D-GlcNAc}-L-asparaginyl-[protein] + UDP + H(+) [RHEA:11456]
Member: alpha-1,6-mannosyl-glycoprotein 2-beta-N-acetylglucosaminyltransferase (EC 2.4.1.143). Genes: COLO4_33334 (A0A1R3GUQ3)
  an N(4)-{beta-D-GlcNAc-(1->2)-alpha-D-Man-(1->3)-[alpha-D-Man-(1->6)]-beta-D-Man-(1->4)-beta-D-GlcNAc-(1->4)-beta-D-GlcNAc}-L-asparaginyl-[protein] + UDP-N-acetyl-alpha-D-glucosamine = N(4)-{beta-D-GlcNAc-(1->2)-alpha-D-Man-(1->3)-[beta-D-GlcNAc-(1->2)-alpha-D-Man-(1->6)]-beta-D-Man-(1->4)-beta-D-GlcNAc-(1->4)-beta-D-GlcNAc}-L-asparaginyl-[protein] + UDP + H(+) [RHEA:12941]
Member: UDP-N-acetylglucosamine--dolichyl-phosphate N-acetylglucosaminephosphotransferase (EC 2.7.8.15). Genes: COLO4_21300 (A0A1R3IU53)
  a di-trans,poly-cis-dolichyl phosphate + UDP-N-acetyl-alpha-D-glucosamine = an N-acetyl-alpha-D-glucosaminyl-diphospho-di-trans,poly-cis-dolichol + UMP [RHEA:13289]
Member: dolichyl-phosphate beta-D-mannosyltransferase (EC 2.4.1.83). Genes: COLO4_38533 (A0A1R3FUG7), COLO4_05219 (A0A1R3KRI9)
  a di-trans,poly-cis-dolichyl phosphate + GDP-alpha-D-mannose = a di-trans,poly-cis-dolichyl beta-D-mannosyl phosphate + GDP [RHEA:21184]
Member: dolichyl-diphosphooligosaccharide--protein glycotransferase (EC 2.4.99.18). Genes: COLO4_34777 (A0A1R3GJG8), COLO4_20727 (A0A1R3IXE0), COLO4_20726 (A0A1R3IXE6), COLO4_09254 (A0A1R3KCM3)
  a di-trans,poly-cis-dolichyl diphosphooligosaccharide + L-asparaginyl-[protein] = N(4)-(oligosaccharide-(1->4)-N-acetyl-beta-D-glucosaminyl-(1->4)-N-acetyl-beta-D-glucosaminyl)-L-asparaginyl-[protein] + a di-trans,poly-cis-dolichyl diphosphate + H(+) [RHEA:22980]
Member: GDP-Man:Man2GlcNAc2-PP-dolichol alpha-1,6-mannosyltransferase (EC 2.4.1.257); GDP-Man:Man1GlcNAc2-PP-dolichol alpha-1,3-mannosyltransferase (EC 2.4.1.132). Genes: COLO4_17535 (A0A1R3JCG8)
  an alpha-D-Man-(1->3)-beta-D-Man-(1->4)-beta-D-GlcNAc-(1->4)-alpha-D-GlcNAc-diphospho-di-trans,poly-cis-dolichol + GDP-alpha-D-mannose = an alpha-D-Man-(1->3)-[alpha-D-Man-(1->6)]-beta-D-Man-(1->4)-beta-D-GlcNAc-(1->4)-alpha-D-GlcNAc-diphospho-di-trans,poly-cis-dolichol + GDP + H(+) [RHEA:29519]
  a beta-D-Man-(1->4)-beta-D-GlcNAc-(1->4)-alpha-D-GlcNAc-diphospho-di-trans,poly-cis-dolichol + GDP-alpha-D-mannose = an alpha-D-Man-(1->3)-beta-D-Man-(1->4)-beta-D-GlcNAc-(1->4)-alpha-D-GlcNAc-diphospho-di-trans,poly-cis-dolichol + GDP + H(+) [RHEA:29515]
Member: GDP-Man:Man3GlcNAc2-PP-dolichol alpha-1,2-mannosyltransferase (EC 2.4.1.131). Genes: COLO4_25767 (A0A1R3I069), COLO4_23625 (A0A1R3IFL6)
  an alpha-D-Man-(1->3)-[alpha-D-Man-(1->6)]-beta-D-Man-(1->4)-beta-D-GlcNAc-(1->4)-alpha-D-GlcNAc-diphospho-di-trans,poly-cis-dolichol + 2 GDP-alpha-D-mannose = an alpha-D-Man-(1->2)-alpha-D-Man-(1->2)-alpha-D-Man-(1->3)-[alpha-D-Man-(1->6)]-beta-D-Man-(1->4)-beta-D-GlcNAc-(1->4)-alpha-D-GlcNAc-diphospho-di-trans,poly-cis-dolichol + 2 GDP + 2 H(+) [RHEA:29523]
Member: ditrans,polycis-polyprenyl diphosphate synthase [(2E,6E)-farnesyl diphosphate specific] (EC 2.5.1.87). Genes: COLO4_32438 (A0A1R3GZ98)
  n isopentenyl diphosphate + (2E,6E)-farnesyl diphosphate = a di-trans,poly-cis-polyprenyl diphosphate + n diphosphate [RHEA:53008]
Other members. Genes: COLO4_38177 (A0A1R3FWV2), COLO4_37859 (A0A1R3FYR3), COLO4_36233 (A0A1R3GAC3), COLO4_35966 (A0A1R3GBK8), COLO4_34527 (A0A1R3GKG6), COLO4_34504 (A0A1R3GKM6), COLO4_34297 (A0A1R3GM54), COLO4_33404 (A0A1R3GU24), COLO4_32937 (A0A1R3GX85), COLO4_32649 (A0A1R3GYN1), COLO4_32455 (A0A1R3GZ80), COLO4_32114 (A0A1R3H1C4), COLO4_31782 (A0A1R3H3J7), COLO4_31004 (A0A1R3H652), COLO4_29672 (A0A1R3HDM1), COLO4_27727 (A0A1R3HPQ6), COLO4_25066 (A0A1R3I4U3), COLO4_23644 (A0A1R3IFI9), COLO4_23407 (A0A1R3IH11), COLO4_22958 (A0A1R3IIW2), COLO4_22547 (A0A1R3IL98), COLO4_22139 (A0A1R3INU3), COLO4_21950 (A0A1R3IPV5), COLO4_21817 (A0A1R3IQL3), COLO4_21060 (A0A1R3IVH8), COLO4_20884 (A0A1R3IWE1), COLO4_20889 (A0A1R3IWE7), COLO4_20888 (A0A1R3IWF7), COLO4_19149 (A0A1R3J6F8), COLO4_18885 (A0A1R3J7G6), COLO4_17591 (A0A1R3JC33), COLO4_17572 (A0A1R3JC70), COLO4_17568 (A0A1R3JC98), COLO4_16958 (A0A1R3JEV4), COLO4_16940 (A0A1R3JEX7), COLO4_14542 (A0A1R3JRU8), COLO4_11778 (A0A1R3K3A4), COLO4_10833 (A0A1R3K6Q2), COLO4_10619 (A0A1R3K7R0), COLO4_09667 (A0A1R3KBI9), COLO4_08251 (A0A1R3KGK1), COLO4_05461 (A0A1R3KQR9), COLO4_04931 (A0A1R3KSE8), COLO4_04023 (A0A1R3KVI2), COLO4_03391 (A0A1R3KYN5)
